Organism: Petunia axillaris
Source: MapMan bin assignment (PLAZA 5.0)

Genes assigned to this bin (4):
Peaxi162Scf00339g00114, Peaxi162Scf00442g00527, Peaxi162Scf00558g00219, Peaxi162Scf00990g00122

MapMan bin: Chromatin organisation > nucleosome remodeling > SWI/SNF chromatin remodeling complexes > BAF-type modules > component BCL7B
Identifier: 12.4.1.2.3
Parent bin: Chromatin organisation > nucleosome remodeling > SWI/SNF chromatin remodeling complexes > BAF-type modules
